Organism: Arabidopsis thaliana

Receptors in cell-cell communication lists:
AT2G21120: listed by PlantPhoneDB; from STRING
FP6: listed by PlantPhoneDB; from STRING

Ligand: AT4G38700